# C5-Branched dibasic acid metabolism - Listeria seeligeri
KEGG pathway lsg00660
Organism: Listeria seeligeri (Prokaryotes > Bacteria > Bacilli > Listeria)
Derived from the reference map by orthology, which does not show that the pathway is active here.
Class: Metabolism > Carbohydrate metabolism

Isoleucine biosynthesis, pyruvate => 2-oxobutanoate (module M00535, partly present)
1) Pyruvate => (R)-2-Methylmalate. Reaction R07399. No gene is listed for this step.
2) (R)-2-Methylmalate <=> 2-Methylmaleate. (R)-2-Methylmalate <=> 2-Methylmaleate + H2O (R03896, EC 4.2.1.35). Catalysed by 3-isopropylmalate/(R)-2-methylmalate dehydratase large subunit: leuC (lse_1971); 3-isopropylmalate/(R)-2-methylmalate dehydratase small subunit: leuD (lse_1972).
3) 2-Methylmaleate <=> D-erythro-3-Methylmalate. 2-Methylmaleate + H2O <=> D-erythro-3-Methylmalate (R03898, EC 4.2.1.35). Catalysed by 3-isopropylmalate/(R)-2-methylmalate dehydratase large subunit: leuC; 3-isopropylmalate/(R)-2-methylmalate dehydratase small subunit: leuD.
4) D-erythro-3-Methylmalate <=> 2-Oxobutanoate. 2-Oxobutanoate + CO2 + NADH + H+ <=> D-erythro-3-Methylmalate + NAD+ (R00994, EC 1.1.1.85). Catalysed by 3-isopropylmalate dehydrogenase: leuB (lse_1970).

Further reactions
- Pyruvate => (S)-2-Acetolactate. (S)-2-Acetolactate + CO2 <=> 2 Pyruvate (R00226, EC 2.2.1.6). Catalysed by acetolactate synthase I/II/III large subunit: alsS (lse_1988), ilvB (lse_1966); acetolactate synthase I/III small subunit: ilvN (lse_1967).
- (S)-2-Acetolactate => (R)-Acetoin. (S)-2-Acetolactate <=> (R)-Acetoin + CO2 (R02948, EC 4.1.1.5). Catalysed by acetolactate decarboxylase: budA (lse_1974).
